A KEGG organism pathway
Organism: Rhizobium jaguaris (Prokaryotes > Bacteria > Alphaproteobacteria > Rhizobium)
Projected from a reference pathway through KEGG orthologs, so not all of it need apply to this organism.

Genes
* htpG (CCGE525_28495): molecular chaperone HtpG [K04079]
* CCGE525_33600: Hsp20/alpha crystallin family protein [K13993]

The pathway described above: Protein processing in endoplasmic reticulum - Rhizobium jaguaris
KEGG pathway rjg04141
Class: Genetic Information Processing > Folding, sorting and degradation

The endoplasmic reticulum (ER) is a subcellular organelle where proteins are folded with the help of lumenal chaperones. Newly synthesized peptides enter the ER via the sec61 pore and are glycosylated. Correctly folded proteins are packaged into transport vesicles that shuttle them to the Golgi complex. Misfolded proteins are retained within the ER lumen in complex with molecular chaperones. Proteins that are terminally misfolded bind to BiP and are directed toward degradation through the proteasome in a process called ER-associated degradation (ERAD). Accumulation of misfolded proteins in the ER causes ER stress and activates a signaling pathway called the unfolded protein response (UPR). In certain severe situations, however, the protective mechanisms activated by the UPR are not sufficient to restore normal ER function and cells die by apoptosis.
